Organism: Arabidopsis thaliana
Source: MapMan bin assignment (MapMan store resource 532)

Genes assigned to this bin (1):
- AT1G61770 (Chaperone DnaJ-domain superfamily protein)

MapMan bin: Protein homeostasis > protein quality control > ER Quality Control (ERQC) machinery > BiP chaperone system > co-chaperone (ERdj7)
Identifier: 19.1.1.2.4
Parent bin: Protein homeostasis > protein quality control > ER Quality Control (ERQC) machinery > BiP chaperone system
